Organism: Tripterygium wilfordii
Source: MapMan bin assignment (PLAZA 5.0)

Genes assigned to this bin (3):
- TWI12G0450
- TWI81G0824
- TWI81G0828

MapMan bin: External stimuli response > symbiont > symbiosis signalling pathway > infection-specific kinase (RINRK)
Identifier: 26.10.1.11
Parent bin: External stimuli response > symbiont > symbiosis signalling pathway
